Polyketide sugar unit biosynthesis - Bacteroides thetaiotaomicron VPI-5482
KEGG pathway bth00523
Organism: Bacteroides thetaiotaomicron VPI-5482 (Prokaryotes > Bacteria > Bacteroidota > Bacteroides)
Projected from a reference pathway through KEGG orthologs, so not all of it need apply to this organism.
Class: Metabolism > Metabolism of terpenoids and polyketides

[dTDP-L-Rha biosynthesis, Glc-1P => dTDP-L-Rha (module M00793, complete in this genome)]
1) D-Glucose 1-phosphate => dTDP-glucose. dTTP + D-Glucose 1-phosphate <=> Diphosphate + dTDP-glucose (R02328, EC 2.7.7.24). Catalysed by glucose-1-phosphate thymidylyltransferase: BT_0463, BT_2017.
2) dTDP-glucose => dTDP-4-oxo-6-deoxy-D-glucose. dTDP-glucose <=> dTDP-4-oxo-6-deoxy-D-glucose + H2O (R06513, EC 4.2.1.46). Catalysed by dTDP-glucose 4,6-dehydratase: BT_0466, BT_2016.
3) dTDP-4-oxo-6-deoxy-D-glucose <=> dTDP-4-dehydro-beta-L-rhamnose (R06514, EC 5.1.3.13). Catalysed by dTDP-4-dehydrorhamnose 3,5-epimerase: BT_0464, BT_0828, BT_1338.
4) dTDP-4-dehydro-beta-L-rhamnose => dTDP-L-rhamnose. dTDP-L-rhamnose + NADP+ <=> dTDP-4-dehydro-beta-L-rhamnose + NADPH + H+ (R02777, EC 1.1.1.133). Catalysed by dTDP-4-dehydrorhamnose reductase: BT_0465, BT_0725, BT_1730.

[Compounds on the reference map, across all species]
D-Glucose 1-phosphate; dTDP-4-dehydro-beta-L-rhamnose; dTDP-glucose; dTDP-6-deoxy-beta-L-talose; dTDP-L-rhamnose; dTDP-4-amino-4,6-dideoxy-D-glucose; dTDP-D-glucuronate; dTDP-3,4-dioxo-2,6-dideoxy-D-glucose; dTDP-D-fucose; dTDP-4-dimethylamino-4,6-dideoxy-5-C-methyl-D-allose; dTDP-4-oxo-5-C-methyl-L-rhamnose; dTDP-4-amino-4,6-dideoxy-5-C-methyl-D-allose; dTDP-4-oxo-6-deoxy-D-glucose; dTDP-3-oxo-6-deoxy-D-glucose; dTDP-3-oxo-4,6-dideoxy-D-glucose; dTDP-3-amino-3,4,6-trideoxy-D-glucose; dTDP-D-desosamine; dTDP-6-deoxy-D-allose; dTDP-3-methyl-4-oxo-2,6-dideoxy-L-allose; dTDP-L-mycarose; Maltol; dTDP-L-megosamine; dTDP-L-olivose; dTDP-L-oleandrose; dTDP-4-oxo-2,6-dideoxy-D-glucose; dTDP-3-amino-3,6-dideoxy-D-glucose; dTDP-4-oxo-6-deoxy-D-allose; dTDP-4-oxo-2,6-dideoxy-L-mannose; dTDP-4-oxo-2,6-dideoxy-D-allose; dTDP-D-mycaminose; dTDP-3-amino-2,3,6-trideoxy-4-keto-D-glucose; dTDP-5-dimethyl-L-lyxose; dTDP-3-oxo-2,6-dideoxy-D-glucose; dTDP-2,6-dideoxy-D-kanosamine; dTDP-D-angolosamine; dTDP-4-oxo-2,3,6-trideoxy-D-glucose; dTDP-4-amino-2,3,4,6-tetradeoxy-D-glucose; dTDP-D-forosamine; dTDP-3-methyl-4-oxo-2,6-dideoxy-D-glucose; dTDP-3-amino-3,6-dideoxy-alpha-D-galactopyranose; dTDP-3-dimethylamino-3,6-dideoxy-alpha-D-galactopyranose; dTDP-3-dehydro-6-deoxy-alpha-D-galactopyranose; dTDP-3-acetamido-3,6-dideoxy-alpha-D-galactopyranose; dTDP-alpha-D-fucofuranose; dTDP-3-O-methyl-4-oxo-2,6-dideoxy-L-mannose; dTDP-3-N,N-dimethylamino-2,3,6-trideoxy-4-keto-D-glucose; dTDP-3-N,N-dimethylamino-4-oxo-2,3,6-trideoxy-L-allose; dTDP-4-hydroxyamino-4,6-dideoxy-alpha-D-glucose; dTDP-4-deoxy-4-thio-alpha-D-digitoxose; dTDP-3-O-methyl-beta-L-rhamnose; dTDP-4-oxo-alpha-D-xylose; dTDP-4-oxo-2-deoxy-alpha-D-pentos-2-ene; dTDP-4-oxo-2-deoxy-beta-L-xylose; dTDP-4-amino-2,4-dideoxy-beta-L-xylose; dTDP-4-methylamino-2,4-dideoxy-beta-L-xylose; dTDP-4-ethylamino-3-O-methyl-2,4-dideoxy-L-threo-pentopyranose; dTDP-3-methyl-4-oxo-alpha-D-ribopyranose; dTDP-madurosamine

[Modules complete in this genome]
dTDP-L-Rha biosynthesis, Glc-1P => dTDP-L-Rha (M00793)

[Related pathways]
Novobiocin biosynthesis; Amino sugar and nucleotide sugar metabolism; Streptomycin biosynthesis
